MapMan bin: Cell cycle organisation > mitosis and meiosis > meiotic recombination > meiotic crossover > FANCM-MHF DNA remodeling complex > component MHF1
Species: Gossypium hirsutum
Database: MapMan bin assignment (PLAZA 5.0)
Identifier: 13.3.5.5.4.2
Parent bin: Cell cycle organisation > mitosis and meiosis > meiotic recombination > meiotic crossover > FANCM-MHF DNA remodeling complex

Genes assigned to this bin (2):
- Gohir.A07G046900
- Gohir.D07G051200
